L-valine biosynthesis in Thauera linaloolentis 47Lol = DSM 12138

Class: Amino-acid biosynthesis. Proteins placed by automatic annotation (unreviewed entries).

Sub-pathway: L-valine from pyruvate
Step 1 of 4: acetolactate synthase (EC 2.2.1.6). Genes: C666_12545 (N6YWF9), ilvH (C666_12550, N6YX98), C666_02900 (N6Z6J6), C666_02905 (N6Z726)
  2 pyruvate + H(+) = (2S)-2-acetolactate + CO2 [RHEA:25249]
Step 2 of 4: ketol-acid reductoisomerase (NADP(+)) (EC 1.1.1.86); ketol-acid reductoisomerase [NAD(P)(+)] (EC 1.1.1.383). Genes: ilvC (C666_12555, N6Z3P8)
  (2R)-2,3-dihydroxy-3-methylbutanoate + NADP(+) = (2S)-2-acetolactate + NADPH + H(+) [RHEA:22068]
  (2R,3R)-2,3-dihydroxy-3-methylpentanoate + NADP(+) = (S)-2-ethyl-2-hydroxy-3-oxobutanoate + NADPH + H(+) [RHEA:13493]
Step 3 of 4: dihydroxy-acid dehydratase (EC 4.2.1.9). Genes: ilvD (C666_00860, N6Z816)
  (2R,3R)-2,3-dihydroxy-3-methylpentanoate = (S)-3-methyl-2-oxopentanoate + H2O [RHEA:27694]
  (2R)-2,3-dihydroxy-3-methylbutanoate = 3-methyl-2-oxobutanoate + H2O [RHEA:24809]
Step 4 of 4: branched-chain-amino-acid transaminase (EC 2.6.1.42). Genes: ilvE (C666_10310, N6Y831)
  L-leucine + 2-oxoglutarate = 4-methyl-2-oxopentanoate + L-glutamate [RHEA:18321]
  L-isoleucine + 2-oxoglutarate = (S)-3-methyl-2-oxopentanoate + L-glutamate [RHEA:24801]
  L-valine + 2-oxoglutarate = 3-methyl-2-oxobutanoate + L-glutamate [RHEA:24813]
